L-rhamnose degradation in Blautia luti

Class: Carbohydrate degradation. Proteins placed by automatic annotation (unreviewed entries).

Sub-pathway: glycerone phosphate from L-rhamnose
Step 3 of 3: rhamnulose-1-phosphate aldolase (EC 4.1.2.19). Genes: rhaD (RSSSTS7063_00451, A0A564W4J8)
  L-rhamnulose 1-phosphate = (S)-lactaldehyde + dihydroxyacetone phosphate [RHEA:19689]
